Photosynthesis > carbon dioxide-bicarbonate interconversion > alpha-type carbonic anhydrase
Utricularia gibba, MapMan bin assignment (PLAZA 5.0)

Identifier: 1.5.1
Parent bin: Photosynthesis > carbon dioxide-bicarbonate interconversion

Genes assigned to this bin (4):
unitig_749.g14148 unitig_899.g14924 unitig_578.g16363 unitig_26.g9057
